MapMan bin: Protein homeostasis > protein quality control > mitochondrial Hsp70 chaperone system > nucleotide exchange factor (MGE)
Species: Coffea canephora
Database: MapMan bin assignment (PLAZA 5.0)
Identifier: 19.1.3.3
Parent bin: Protein homeostasis > protein quality control > mitochondrial Hsp70 chaperone system

Genes assigned to this bin (1):
- Cc05_g14280
